Pathway: Aminobenzoate degradation - Deinococcus rubellus
KEGG pathway drb00627
Organism: Deinococcus rubellus (Prokaryotes > Bacteria > Deinococcota > Deinococcus)
The steps and any description are KEGG's general ones. This genome's genes are matched to them by orthology.
Class: Metabolism > Xenobiotics biodegradation and metabolism

Reactions:
* Benzoyl phosphate => Benzoate. Benzoyl phosphate + H2O <=> Benzoate + Orthophosphate (R01421, EC 3.6.1.7). Catalysed by acylphosphatase: N0D28_10050.
* Phenol => 4-Hydroxybenzoate. 4-Hydroxybenzoate <=> Phenol + CO2 (R01238, EC 4.1.1.61). Catalysed by flavin prenyltransferase: N0D28_14905.
* Benzonitrile => Benzoate. Benzonitrile + 2 H2O <=> Benzoate + Ammonia (R05591, EC 3.5.5.1). Catalysed by nitrilase: N0D28_10455.
* Benzamide => Benzoate. Benzamide + H2O <=> Benzoate + Ammonia (R05590, EC 3.5.1.4). Catalysed by amidase: N0D28_04465, N0D28_07660.
